C5-Branched dibasic acid metabolism - Sphingobacterium daejeonense
KEGG pathway sdj00660
Organism: Sphingobacterium daejeonense (Prokaryotes > Bacteria > Bacteroidota > Sphingobacterium)
The steps and any description are KEGG's general ones. This genome's genes are matched to them by orthology.
Class: Metabolism > Carbohydrate metabolism

Isoleucine biosynthesis, pyruvate => 2-oxobutanoate (module M00535, partly present)
1) Pyruvate => (R)-2-Methylmalate. Reaction R07399. No gene is listed for this step.
2) (R)-2-Methylmalate <=> 2-Methylmaleate. (R)-2-Methylmalate <=> 2-Methylmaleate + H2O (R03896, EC 4.2.1.35). Catalysed by 3-isopropylmalate/(R)-2-methylmalate dehydratase large subunit: leuC (NCTC13534_04650); 3-isopropylmalate/(R)-2-methylmalate dehydratase small subunit: leuD1 (NCTC13534_04651).
3) 2-Methylmaleate <=> D-erythro-3-Methylmalate. 2-Methylmaleate + H2O <=> D-erythro-3-Methylmalate (R03898, EC 4.2.1.35). Catalysed by 3-isopropylmalate/(R)-2-methylmalate dehydratase large subunit: leuC; 3-isopropylmalate/(R)-2-methylmalate dehydratase small subunit: leuD1.
4) D-erythro-3-Methylmalate <=> 2-Oxobutanoate. 2-Oxobutanoate + CO2 + NADH + H+ <=> D-erythro-3-Methylmalate + NAD+ (R00994, EC 1.1.1.85). Catalysed by 3-isopropylmalate dehydrogenase: leuB_1 (NCTC13534_04653), leuB_2 (NCTC13534_04654).

Further reactions
* Pyruvate => (S)-2-Acetolactate. (S)-2-Acetolactate + CO2 <=> 2 Pyruvate (R00226, EC 2.2.1.6). Catalysed by acetolactate synthase I/II/III large subunit: ilvG (NCTC13534_04644); acetolactate synthase I/III small subunit: ilvH (NCTC13534_04645), NCTC13534_04646.
* Itaconate <=> Itaconyl-CoA. ATP + Itaconate + CoA <=> ADP + Orthophosphate + Itaconyl-CoA (R02404, EC 6.2.1.5). Catalysed by succinyl-CoA synthetase alpha subunit: sucD (NCTC13534_04470); succinyl-CoA synthetase beta subunit: sucC_2 (NCTC13534_04701).
